Organism: Ligilactobacillus salivarius UCC118. Proteins placed by automatic annotation (unreviewed entries).

Sub-pathway: AMP from IMP
Step 2 of 2: adenylosuccinate lyase (EC 4.3.2.2). Genes: purB (LSL_0517, Q1WUK9)
  (2S)-2-[5-amino-1-(5-phospho-beta-D-ribosyl)imidazole-4-carboxamido]succinate = 5-amino-1-(5-phospho-beta-D-ribosyl)imidazole-4-carboxamide + fumarate [RHEA:23920]
  N(6)-(1,2-dicarboxyethyl)-AMP = fumarate + AMP [RHEA:16853]

Pathway: AMP biosynthesis via de novo pathway (purine metabolism) in Ligilactobacillus salivarius UCC118.
